Methane metabolism in unclassified Clostridiales 4 (metagenomic species pangenome msp_0911)
Subsystem of Gut microbiome atlas model msp_0911, a genome-scale metabolic model of unclassified Clostridiales 4 (metagenomic species pangenome msp_0911). It holds 4 reactions.
The model file names no subsystems; reactions are grouped by the subsystem or pathway that their identifiers have in BiGG, VMH, KEGG or MetaCyc, so a group may be only a fragment of its pathway.

reaction | equation | compartment | EC | gene rule | PMID
Formate:NADP+ oxidoreductase | NADP + Formate → NADPH + CO2 | cytosol | 1.2.1.43 | - | -
ATP:D-fructose-6-phosphate 1-phosphotransferase | ATP + D-fructose-6-phosphate → ADP + D-fructose-1,6-bisphosphate | cytosol | 2.7.1.11 | - | -
D-Fructose-1,6-bisphosphate D-glyceraldehyde-3-phosphate-lyase | D-fructose-1,6-bisphosphate ⇌ Glycerone-phosphate + Glyceraldehyde3-phosphate | cytosol | 4.1.2.13 | - | -
Hydrogen:(acceptor) oxidoreductase | Coenzyme F420 + H2 → Reduced coenzyme F420 | cytosol | 1.12.98.1 | - | -